MapMan bin: Protein modification > phosphorylation > protein serine/threonine phosphatase superfamily > PPM/PP2C Mn/Mg-dependent phosphatase families > clade H phosphatase
Species: Cenchrus purpureus
Database: MapMan bin assignment (PLAZA 5.0)
Identifier: 18.4.25.2.8
Parent bin: Protein modification > phosphorylation > protein serine/threonine phosphatase superfamily > PPM/PP2C Mn/Mg-dependent phosphatase families

Genes assigned to this bin (12):
GWHGAORA047869 GWHGAORA059508 GWHGAORA027778 GWHGAORA024095 GWHGAORA064714 GWHGAORA061831 GWHGAORA022758 GWHGAORA050032 GWHGAORA055692 GWHGAORA007903 GWHGAORA005780 GWHGAORA027269
